Pathway: Phosphonate and phosphinate metabolism - Delphinapterus leucas (beluga whale)
KEGG pathway dle00440
Organism: Delphinapterus leucas (beluga whale) (Eukaryotes > Animals > Mammals > Artiodactyla)
The steps and any description are KEGG's general ones. This genome's genes are matched to them by orthology.
Class: Metabolism > Metabolism of other amino acids

Natural products containing carbon-phosphorous bonds, so-called C-P compounds, are derivatives of phosphonate and phosphinate with substitution of alkyl group for hydrogen of phosphorus-hydrogen bonds. C-P compounds have been found in many organisms, but only protists and bacteria, mostly Actinobacteria, have biosynthetic capacity. A common reaction in the biosynthetic pathway is C-P bond forming reaction from phosphoenolpyruvate (PEP) to phosphonopyruvate (PnPy) catalyzed by PEP phosphomutase. 2-Aminoethylphosphonate (AEP) is the most abundant C-P compound in the natural world. AEP derivatives include phosphonoprotein, phosphonoglycan, and phosphonolipid. Other known C-P compounds are bioactive substances used in medicine (antibiotics) and agriculture (herbicide) such as fosfomycin, FR-33289, rhizocticin, and bialaphos.

## Reactions
* 2-Aminoethylphosphonate => CMP-2-aminoethylphosphonate. CTP + 2-Aminoethylphosphonate <=> Diphosphate + CMP-2-aminoethylphosphonate (R04247, EC 2.7.7.14). Catalysed by ethanolamine-phosphate cytidylyltransferase: PCYT2 (111182689).
* CMP-2-aminoethylphosphonate => Diacylglyceryl-2-aminoethylphosphonate. CMP-2-aminoethylphosphonate + 1,2-Diacyl-sn-glycerol <=> CMP + Diacylglyceryl-2-aminoethylphosphonate (R04920, EC 2.7.8.1). Catalysed by ethanolaminephosphotransferase: SELENOI (111174985); choline/ethanolamine phosphotransferase: CEPT1 (111180041).
* N-Trimethyl-2-aminoethylphosphonate => CMP-N-trimethyl-2-aminoethylphosphonate. CTP + N-Trimethyl-2-aminoethylphosphonate <=> Diphosphate + CMP-N-trimethyl-2-aminoethylphosphonate (R02590, EC 2.7.7.15). Catalysed by choline-phosphate cytidylyltransferase: PCYT1B (111167511), PCYT1A (111172137).
* CMP-N-trimethyl-2-aminoethylphosphonate => Diacylglyceryl-N-trimethyl-2-aminoethylphosphonate. CMP-N-trimethyl-2-aminoethylphosphonate + 1,2-Diacyl-sn-glycerol <=> CMP + Diacylglyceryl-N-trimethyl-2-aminoethylphosphonate (R04922, EC 2.7.8.2). Catalysed by diacylglycerol cholinephosphotransferase: CHPT1 (111187809); choline/ethanolamine phosphotransferase: CEPT1.

## Compounds on the reference map, across all species
Pyruvate; Acetate; Glycine; Formate; Phosphoenolpyruvate; Acetaldehyde; D-Ribose 5-phosphate; D-Ribose 1,5-bisphosphate; Methane; 3-Phosphonopyruvate; Phosphonoacetaldehyde; 2-Aminoethylphosphonate; L-Phosphinothricin; 2-Amino-3-phosphonopropanoate; CMP-2-aminoethylphosphonate; CMP-N-trimethyl-2-aminoethylphosphonate; Diacylglyceryl-2-aminoethylphosphonate; Diacylglyceryl-N-trimethyl-2-aminoethylphosphonate; Lipophosphonoglycan; (2-Amino-1-hydroxyethyl)phosphonate; N-Monomethyl-2-aminoethylphosphonate; N-Dimethyl-2-aminoethylphosphonate; Ceramide 2-aminoethylphosphonate; Phosphonoacetate; Ciliatocholate; 1-Carboxyvinyl carboxyphosphonate; 3-(Hydrohydroxyphosphoryl)pyruvate; 2-Hydroxyethylphosphonate; Hydroxymethylphosphonate; Phosphonoformate; Bialaphos; N-Trimethyl-2-aminoethylphosphonate; Rhizocticin B; 2-Oxo-4-phosphonobutanoate; FR 900098; Formylphosphonate; Rhizocticin A; Phosphonoformyl-CMP; 2-Phosphinomethylmalate; Deamino-alpha-keto-demethylphosphinothricin; N-Acetyldemethylphosphinothricin; N-Acetyldemethylphosphinothricin tripeptide; N-Acetylbialaphos; N-Acetylphosphinothricin; Rhizocticin C; Rhizocticin D; Demethylphosphinothricin; Methylphosphonate; alpha-D-Ribose 1-methylphosphonate 5-triphosphate; alpha-D-Ribose 1-methylphosphonate 5-phosphate; alpha-D-Ribose 1,2-cyclic phosphate 5-phosphate; D-Ribose 2,5-bisphosphate; 3-Phosphinomethylmalate; 2-Acetamidoethylphosphonate; N-Ethylacetamide; (R)-2-(Phosphonomethyl)malate; (1R)-(2-Amino-1-hydroxyethyl)phosphonate

## Related pathways
* Glycolysis / Gluconeogenesis; Pentose phosphate pathway; Glycine, serine and threonine metabolism
